Solute transport > carrier-mediated transport > MFS superfamily > iron-regulated metal cation transporter (FPN)
Solanum tuberosum, MapMan bin assignment (PLAZA 5.0)

Identifier: 24.2.2.13
Parent bin: Solute transport > carrier-mediated transport > MFS superfamily

Genes assigned to this bin (2):
- LOC102594749 (solute carrier family 40 member 2)
- LOC102582045 (solute carrier family 40 member 3, chloroplastic)
